436397.5 (emmamglass/ProbioticsAndWomensHealth): Penicillin and cephalosporin biosynthesis
Organism: Streptomyces sudanensis
5 reactions and 11 genes.
The model file names no subsystems; reactions are grouped by the subsystem or pathway that their identifiers have in BiGG, VMH, KEGG or MetaCyc, so a group may be only a fragment of its pathway.
Identifiers like cmi:CMM_0227 are KEGG genes, often of other species, which seem to stand in for this genome's matching genes.

1. Cephalosporin-C acetylhdrolase, EC 3.1.1.41
   Cephalosporin C + H2O <=> Deacetylcephalosporin C + Acetate + H+  (cytosol)
   Genes: cmi:CMM_0227

2. Penicillin amidohydrolase, EC 3.5.1.11
   Penam + H2O <=> 6-Aminopenicillanate + Carboxylic acid  (cytosol)
   Genes: srn:A4G23_01086 or psuu:Psuf_084930 or sgr:SGR_4229 or srn:A4G23_02224

3. (7R)-7-(4-carboxybutanamido)cephalosporanate amidohydrolase, EC 3.5.1.93
   7-Glutarylaminocephalosporanate + H2O <=> 7-ACA + Glutarate  (cytosol)
   Genes: ag:AAF64242

4. N-(5-Amino-5-Carboxypentanoyl)-L-Cysteinyl-D-Valine Synthase, EC 6.3.2.26
   H2O + 3 ATP + L-Cysteine + L-Valine + L-2-Aminoadipate => 3 PPi + 3 AMP + 6 H+ + ACV  (cytosol)
   Genes: aab:A4R43_03220 or psuu:Psuf_059700 or sct:SCAT_5684 or sclf:BB341_07790

5. rxn03327, EC 1.21.3.1
   ACV + O2 => Isopenicillin N + 2 H2O  (cytosol)
   Genes: psuu:Psuf_059690

Genes: cmi:CMM_0227, srn:A4G23_01086, psuu:Psuf_084930, sgr:SGR_4229, srn:A4G23_02224, psuu:Psuf_059690, ag:AAF64242, aab:A4R43_03220, psuu:Psuf_059700, sct:SCAT_5684, sclf:BB341_07790